A KEGG organism pathway
Organism: Myotis yumanensis (Yuma myotis) (Eukaryotes > Animals > Mammals > Chiroptera)
The steps and any description are KEGG's general ones. This genome's genes are matched to them by orthology.

Interactions and regulation (reference wiring, genes placed by orthology):
PDGFRA activates PIK3CD group (PIK3CD, PIK3CA, PIK3CB, PIK3R3, PIK3R1, PIK3R2) and GRB2.
GRB2 activates SOS2/SOS1.
SOS2/SOS1 activates HRAS/KRAS/NRAS.
HRAS/KRAS/NRAS activates RAF1.
RAF1 activates MAP2K1/MAP2K2 by phosphorylation.
MAP2K1/MAP2K2 activates MAPK1/MAPK3 by phosphorylation.
MAPK1/MAPK3 activates SP1.
PIK3CD group activates Phosphatidylinositol-3,4,5-trisphosphate.
Phosphatidylinositol-3,4,5-trisphosphate activates AKT2/AKT3/AKT1.
AKT2/AKT3/AKT1 activates CHUK/IKBKB by phosphorylation.
AKT2/AKT3/AKT1 inhibits the complex of TSC2 + TSC1.
The complex of TSC2 + TSC1 inhibits RHEB.
RHEB activates MTOR.
MTOR inhibits EIF4EBP1/139004799 [EIF4EBP1] by phosphorylation.
MTOR activates RPS6KB1/RPS6KB2 by phosphorylation.
CHUK/IKBKB indirectly activates NFKB1/RELA.
EGFR activates GRB2.
EGFR indirectly activates PIK3CD group.
TNF activates TNFRSF1A.
TNFRSF1A activates the complex of RIPK1 + TRADD + TRAF5 + TRAF2.
The complex of RIPK1 + TRADD + TRAF5 + TRAF2 activates CHUK/IKBKB.
CHUK/IKBKB phosphorylates NFKBIA.
NFKBIA dissociates from NFKB1/RELA.
NFKB1/RELA induces expression of 138994164 [CCL2], CCL5, CXCL8 and IL6.
The complex of ITGAV + ITGB3 activates SRC.
SRC activates RAC1/RAC2/RAC3.
RAC1/RAC2/RAC3 inhibits RHOA/139017424 [RHOA].
CGAS activates Cyclic GMP-AMP.
Cyclic GMP-AMP activates STING1.
STING1 activates TBK1.
TBK1 activates IRF3 by phosphorylation.
IRF3 induces expression of 139020338 [IFNA] and IFNB1.
IL1B activates IL1R1.
IL1R1 indirectly activates CHUK/IKBKB.
GNB1 group (GNB1, GNB2, GNB5, GNG3, GNG4, GNG7, GNG8, GNG10, GNG12, GNG14, GNG13, GNGT2, 139002173 [GNG5], 139016352 [GNG11], 139016003 [GNGT1]) activates PIK3CD group.
GNA11/139021168 [GNAQ] activates PLCB4 group (PLCB4, PLCB1, PLCB2, PLCB3).
PLCB4 group activates D-myo-Inositol 1,4,5-trisphosphate and Diacylglycerol.
D-myo-Inositol 1,4,5-trisphosphate activates ITPR1/ITPR2/ITPR3.
Calcium cation activates CALM3 group (CALM3, CALML6, CALML5, CALM1, CALM2, 139001798 [CALM], 139006314 [CALM], 139009651 [CALM], 139016088 [CALM], 139016822 [CALM]).
CALM3 group binds PPP3CA group (PPP3CA, PPP3CC, PPP3CB, PPP3R1, PPP3R2).
PPP3CA group activates NFATC1 group (NFATC1, NFATC2, NFATC3, NFATC4) by dephosphorylation.
NFATC1 group induces expression of CXCL8 and PTGS2/138995529 [PTGS2].
PTGS2/138995529 [PTGS2] indirectly activates Prostaglandin E2.
Prostaglandin E2 activates PTGER1 group (PTGER1, PTGER2, PTGER3, PTGER4).
PTGER1 group activates GNAS/139013592 [GNAS], GNAI2 group (GNAI2, GNAI3, GNAI1, GNAO1) and GNB1 group.
PIK3CD group indirectly activates AKT2/AKT3/AKT1.
AKT2/AKT3/AKT1 inhibits GSK3B.
GSK3B inhibits CTNNB1.
CTNNB1 induces expression of CCND1 and MYC.
GNAI2 group inhibits ADCY1 group (ADCY1, ADCY2, ADCY3, ADCY4, ADCY5, ADCY6, ADCY7, ADCY8, ADCY9).
ADCY1 group indirectly activates PRKACB/PRKACA.
PRKACB/PRKACA indirectly activates CTNNB1.
GNAS/139013592 [GNAS] activates ADCY1 group.
GNA12/GNA13 activates ARHGEF1 group (ARHGEF1, ARHGEF11, ARHGEF12, AKAP13).
ARHGEF1 group activates RHOA/139017424 [RHOA].
RHOA/139017424 [RHOA] activates ROCK1/ROCK2.
ROCK1/ROCK2 activates CTNNB1.
IL6 activates IL6R.
IL6R activates JAK1.
JAK1 activates STAT3.
STAT3 induces expression of CCND1, PTGS2/138995529 [PTGS2] and VEGFA.
GNB1 group activates PLCB4 group.
GNB1 group indirectly activates RHOA/139017424 [RHOA].
RHOA/139017424 [RHOA] indirectly activates MAP2K6.
MAP2K6 activates MAPK11 group (MAPK11, MAPK12, MAPK13, MAPK14).
MAPK11 group indirectly activates CREB1 group (CREB1, ATF2, ATF4, CREB3L4, CREB3L3, CREB3L2, CREB3L1, CREB3, ATF6B, 139016446 [CREB5]).
CXCL12 activates CXCR4.
CXCR4 activates GNB1 group.
PRKACB/PRKACA activates CREB1 group.
Calcium cation activates PRKCA/PRKCB/PRKCG.
PRKCA/PRKCB/PRKCG indirectly activates PTK2B.
PTK2B activates the complex of PTK2 + CRK/CRKL + BCAR1 + PXN.
IL10RA/IL10RB activates JAK1.
The complex of TAP1/TAP2 + TAPBP binds the complex of PDIA3 + CALR.
The complex of PDIA3 + CALR binds 138999556 [MHC1]/138999557 [MHC1]/139012425 [MHC1].
138999556 [MHC1]/138999557 [MHC1]/139012425 [MHC1] binds B2M.
139021300 [CDKN2A] inhibits MDM2.
MDM2 inhibits TP53.
TP53 induces expression of CDKN1A.
CDKN1A inhibits the complex of CDK4/CDK6 + CCND1.
The complex of CDK4/CDK6 + CCND1 phosphorylates RB1.
RB1 dissociates from E2F1/E2F2/E2F3.
CCL5 activates CCR1/CCR3/138992758 [CCR5].
139021300 [CDKN2A] inhibits the complex of CDK4/CDK6 + CCND1.
TNFRSF1A binds TRADD.
TRADD activates FADD.
FADD activates CASP8.
CASP8 activates BID and CASP3.
BID activates BAX and BAK1.
BAK1 activates 138995397 [CYC]/139022150 [CYC].
138995397 [CYC]/139022150 [CYC] activates CASP9.
CASP9 activates CASP3.
BAX activates 138995397 [CYC]/139022150 [CYC].
FASLG activates FAS.
FAS activates FADD.

Genes:
PIK3CD (139002846): (RefSeq) phosphatidylinositol 4,5-bisphosphate 3-kinase catalytic subunit delta isoform isoform X1 [K00922; EC 2.7.1.153]
PIK3CA (139004081): (RefSeq) phosphatidylinositol 4,5-bisphosphate 3-kinase catalytic subunit alpha isoform [K00922; EC 2.7.1.153]
PIK3CB (139022390): (RefSeq) phosphatidylinositol 4,5-bisphosphate 3-kinase catalytic subunit beta isoform isoform X1 [K00922; EC 2.7.1.153]
CDK4 (139006971): cyclin-dependent kinase 4 [K02089; EC 2.7.11.22]
CDK6 (139016347): cyclin-dependent kinase 6 [K02091; EC 2.7.11.22]
CTNNB1 (138992675): catenin beta 1 [K02105]
BAX (138999802): apoptosis regulator BAX [K02159]
CALM3 (138999455): (RefSeq) calmodulin-3 [K02183]
CALML6 (139001589): (RefSeq) calmodulin-like protein 6 [K02183]
139001798: calmodulin-1-like [K02183]
CALML5 (139006303): (RefSeq) calmodulin-like protein 5 [K02183]
139006314: calmodulin-like protein 3 [K02183]
139009651: calmodulin-1 [K02183]
CALM1 (139010478): (RefSeq) calmodulin-1 [K02183]
139016088: calmodulin-1-like [K02183]
139016822: calmodulin-1-like [K02183]
CALM2 (139019879): (RefSeq) calmodulin-2 [K02183]
CASP3 (139005903): caspase 3 [K02187; EC 3.4.22.56]
FADD (139018843): FAS-associated death domain protein [K02373]
NFKB1 (138992969): nuclear factor NF-kappa-B p105 subunit [K02580]
PIK3R3 (139003233): (RefSeq) phosphatidylinositol 3-kinase regulatory subunit gamma [K02649]
PIK3R1 (139008634): (RefSeq) phosphatidylinositol 3-kinase regulatory subunit alpha isoform X1 [K02649]
PIK3R2 (139011132): (RefSeq) phosphatidylinositol 3-kinase regulatory subunit beta [K02649]
PRKCA (138993756): (RefSeq) protein kinase C alpha type isoform X1 [K02677; EC 2.7.11.13]
HRAS (139018599): (RefSeq) GTPase HRas isoform X1 [K02833]
RIPK1 (139003670): receptor-interacting serine/threonine-protein kinase 1 [K02861; EC 2.7.11.1]
GSK3B (139003875): glycogen synthase kinase 3 beta [K03083; EC 2.7.11.26]
SOS2 (139013792): son of sevenless [K03099]
SOS1 (139019838): son of sevenless [K03099]
TNF (139013297): tumor necrosis factor isoform X1 [K03156]
TNFRSF1A (139007415): tumor necrosis factor receptor superfamily member 1A [K03158]
TRADD (138997142): tumor necrosis factor receptor type 1-associated DEATH domain protein [K03171]
TRAF2 (139020579): TNF receptor-associated factor 2 [K03173; EC 2.3.2.27]
CCR1 (138992347): C-C chemokine receptor type 1 [K04176]
CCR3 (138992345): C-C chemokine receptor type 3 [K04178]
138992758: C-C chemokine receptor type 5 [K04180]
CXCR4 (139015341): C-X-C chemokine receptor type 4 [K04189]
PTGER1 (139009867): prostaglandin E receptor 1 [K04258]
PTGER2 (139013571): prostaglandin E receptor 2 [K04259]
PTGER3 (139003468): prostaglandin E receptor 3 [K04260]
PTGER4 (139008503): prostaglandin E receptor 4 [K04261]
PRKACB (139003501): protein kinase A [K04345; EC 2.7.11.11]
PRKACA (139011016): protein kinase A [K04345; EC 2.7.11.11]
GNA12 (139010159): guanine nucleotide-binding protein subunit alpha-12 [K04346]
GNG12 (139003457): guanine nucleotide-binding protein G(I)/G(S)/G(O) subunit gamma-12 [K04347]
GNG14 (139011058): guanine nucleotide-binding protein G(I)/G(S)/G(O) subunit gamma-12 [K04347]
PPP3CA (138993020): serine/threonine-protein phosphatase 2B catalytic subunit [K04348; EC 3.1.3.16]
PPP3CC (139011196): serine/threonine-protein phosphatase 2B catalytic subunit [K04348; EC 3.1.3.16]
PPP3CB (139022023): serine/threonine-protein phosphatase 2B catalytic subunit [K04348; EC 3.1.3.16]
EGFR (139016584): epidermal growth factor receptor [K04361; EC 2.7.10.1]
PDGFRA (138995823): platelet-derived growth factor receptor alpha [K04363; EC 2.7.10.1]
GRB2 (138994590): (RefSeq) growth factor receptor-bound protein 2 isoform X1 [K04364]
RAF1 (139022440): RAF proto-oncogene serine/threonine-protein kinase [K04366; EC 2.7.11.1]
MAP2K1 (139013923): mitogen-activated protein kinase kinase 1 [K04368; EC 2.7.12.2]
MAP2K2 (139010841): mitogen-activated protein kinase kinase 2 [K04369; EC 2.7.12.2]
MAPK1 (138997965): mitogen-activated protein kinase 1/3 [K04371; EC 2.7.11.24]
MAPK3 (139009286): mitogen-activated protein kinase 1/3 [K04371; EC 2.7.11.24]
ATF4 (139007581): cyclic AMP-dependent transcription factor ATF-4 [K04374]
MYC (138993188): Myc proto-oncogene protein [K04377]
IL1R1 (139020135): interleukin-1 receptor type 1 isoform X1 [K04386]
FASLG (138995618): tumor necrosis factor ligand superfamily member 6 [K04389]
FAS (139021905): tumor necrosis factor receptor superfamily member 6 [K04390]
RAC1 (139010182): (RefSeq) ras-related C3 botulinum toxin substrate 1 isoform X1 [K04392]
CASP8 (139014915): caspase 8 [K04398; EC 3.4.22.61]
CASP9 (139002900): caspase 9 [K04399; EC 3.4.22.62]
MAP2K6 (138993766): mitogen-activated protein kinase kinase 6 [K04433; EC 2.7.12.2]
CRK (138994682): C-crk adapter molecule crk [K04438]
CRKL (138998037): C-crk adapter molecule crk [K04438]
MAPK11 (139005829): p38 MAP kinase [K04441; EC 2.7.11.24]
MAPK12 (139007681): p38 MAP kinase [K04441; EC 2.7.11.24]
MAPK13 (139012572): p38 MAP kinase [K04441; EC 2.7.11.24]
MAPK14 (139012574): p38 MAP kinase [K04441; EC 2.7.11.24]
NFATC1 (139013961): nuclear factor of activated T-cells, cytoplasmic 1 [K04446]
ATF2 (139015220): cyclic AMP-dependent transcription factor ATF-2 [K04450]
TP53 (138994016): tumor protein p53 [K04451]
AKT2 (138997067): RAC serine/threonine-protein kinase [K04456; EC 2.7.11.1]
AKT3 (138999269): RAC serine/threonine-protein kinase [K04456; EC 2.7.11.1]
AKT1 (139008629): RAC serine/threonine-protein kinase [K04456; EC 2.7.11.1]
CHUK (139021820): inhibitor of nuclear factor kappa-B kinase subunit alpha [K04467; EC 2.7.11.10]
CCND1 (139018840): G1/S-specific cyclin-D1 [K04503]
RHOA (138992454): (RefSeq) transforming protein RhoA [K04513]
139017424: transforming protein RhoA-like isoform X1 [K04513]
ROCK1 (139013980): Rho-associated protein kinase 1 [K04514; EC 2.7.11.39]
IL1B (139019504): interleukin-1 beta [K04519]
GNAO1 (138997148): guanine nucleotide-binding protein G(o) subunit alpha [K04534]
GNB1 (139002767): guanine nucleotide-binding protein G(I)/G(S)/G(T) subunit beta-1 [K04536]
GNB2 (139008914): guanine nucleotide-binding protein G(I)/G(S)/G(T) subunit beta-2 [K04537]
GNB5 (139015202): guanine nucleotide-binding protein subunit beta-5 [K04539]
GNG3 (139018654): guanine nucleotide-binding protein G(I)/G(S)/G(O) subunit gamma-3 [K04540]
GNG4 (138999105): guanine nucleotide-binding protein G(I)/G(S)/G(O) subunit gamma-4 [K04541]
139002173: guanine nucleotide-binding protein G(I)/G(S)/G(O) subunit gamma-5 [K04542]
GNG7 (139010808): guanine nucleotide-binding protein G(I)/G(S)/G(O) subunit gamma-7 [K04543]
GNG8 (138999800): guanine nucleotide-binding protein G(I)/G(S)/G(O) subunit gamma-8 [K04544]
GNG10 (139020865): guanine nucleotide-binding protein G(I)/G(S)/G(O) subunit gamma-10 [K04545]
139016352: guanine nucleotide-binding protein G(I)/G(S)/G(O) subunit gamma-11 [K04546]
GNG13 (139009217): guanine nucleotide-binding protein G(I)/G(S)/G(O) subunit gamma-13 [K04547]
139016003: guanine nucleotide-binding protein G(T) subunit gamma-T1 [K04548]
GNGT2 (138994929): guanine nucleotide-binding protein G(I)/G(S)/G(O) subunit gamma-T2 [K04549]
GNAI2 (138992480): guanine nucleotide-binding protein G(i) subunit alpha [K04630]
GNAI3 (138996044): guanine nucleotide-binding protein G(i) subunit alpha [K04630]
GNAI1 (139016472): guanine nucleotide-binding protein G(i) subunit alpha [K04630]
GNAS (139013590): guanine nucleotide-binding protein G(s) subunit alpha [K04632]
139013592: guanine nucleotide-binding protein G(s) subunit alpha [K04632]
139021168: guanine nucleotide-binding protein G(q) subunit alpha [K04634]
GNA11 (139010817): guanine nucleotide-binding protein subunit alpha-11 [K04635]
GNA13 (138994916): guanine nucleotide-binding protein subunit alpha-13 [K04639]
SP1 (139007087): transcription factor Sp1 [K04684]
RPS6KB1 (138994707): ribosomal protein S6 kinase beta [K04688; EC 2.7.11.1]
RPS6KB2 (139018814): ribosomal protein S6 kinase beta [K04688; EC 2.7.11.1]
STAT3 (138994394): signal transducer and activator of transcription 3 [K04692]
BID (139006721): BH3 interacting domain death agonist [K04726]
NFKBIA (139018949): (RefSeq) NF-kappa-B inhibitor alpha [K04734]
RELA (139018756): transcription factor p65 [K04735]
ITPR1 (138992530): inositol 1,4,5-triphosphate receptor type 1 [K04958]
ITPR2 (139007261): inositol 1,4,5-triphosphate receptor type 2 [K04959]
ITPR3 (139012611): inositol 1,4,5-triphosphate receptor type 3 [K04960]
139015547: C-X-C chemokine receptor type 2 [K05050]
IL6R (138996027): interleukin-6 receptor subunit alpha isoform X1 [K05055]
IL10RA (139017552): interleukin 10 receptor alpha [K05134]
IL10RB (139004332): interleukin 10 receptor beta [K05135]
IL6 (139016984): interleukin-6 [K05405]
138993923: C-C motif chemokine 3-like [K05408]
138994023: C-C motif chemokine 3-like [K05408]
TBK1 (139006946): (RefSeq) serine\/threonine-protein kinase TBK1 [K05410; EC 2.7.11.10]
IRF3 (138999587): (RefSeq) interferon regulatory factor 3 isoform X1 [K05411]
139020338: interferon omega-1-like [K05414]
IFNB1 (139020554): interferon beta [K05415]
VEGFA (139012479): (RefSeq) vascular endothelial growth factor A, long form [K05448]
CX3CL1 (138996804): C-X3-C motif chemokine 1 [K05508]
TAP1 (139012636): ATP-binding cassette, subfamily B (MDR/TAP), member 2 [K05653; EC 7.4.2.14]
TAP2 (139012639): ATP-binding cassette, subfamily B (MDR/TAP), member 3 [K05654; EC 7.4.2.14]
SRC (139013872): (RefSeq) proto-oncogene tyrosine-protein kinase Src isoform X1 [K05704; EC 2.7.10.2]
PTK2 (138993289): focal adhesion kinase 1 [K05725; EC 2.7.10.2]
BCAR1 (138996775): breast cancer anti-estrogen resistance 1 [K05726]
PXN (138997917): paxillin [K05760]
PLCB4 (139013699): (RefSeq) 1-phosphatidylinositol 4,5-bisphosphate phosphodiesterase beta-4 isoform X1 [K05858; EC 3.1.4.11]
PLCB1 (139013700): (RefSeq) 1-phosphatidylinositol 4,5-bisphosphate phosphodiesterase beta-1 isoform X1 [K05858; EC 3.1.4.11]
PLCB2 (139017029): (RefSeq) 1-phosphatidylinositol 4,5-bisphosphate phosphodiesterase beta-2 isoform X1 [K05858; EC 3.1.4.11]
PLCB3 (139018698): (RefSeq) 1-phosphatidylinositol 4,5-bisphosphate phosphodiesterase beta-3 isoform X1 [K05858; EC 3.1.4.11]
CREB1 (139014962): cyclic AMP-responsive element-binding protein 1 [K05870]
PTK2B (139010723): focal adhesion kinase 2 [K05871; EC 2.7.10.2]
PPP3R1 (139019962): serine/threonine-protein phosphatase 2B regulatory subunit [K06268]
PPP3R2 (139020463): serine/threonine-protein phosphatase 2B regulatory subunit [K06268]
ITGAV (139014844): (RefSeq) integrin alpha-V [K06487]
ITGB3 (138994073): integrin beta-3 isoform X1 [K06493]
RB1 (139006626): retinoblastoma-associated protein [K06618]
E2F3 (139003592): transcription factor E2F3 [K06620]
139021300: cyclin-dependent kinase inhibitor 2A [K06621]
CDKN1A (139012562): cyclin-dependent kinase inhibitor 1A [K06625]
MDM2 (139006927): (RefSeq) E3 ubiquitin-protein ligase Mdm2 [K06643; EC 2.3.2.27]
138999556: saoe class I histocompatibility antigen, A alpha chain-like [K06751]
138999557: class I histocompatibility antigen, Gogo-B*0102 alpha chain-like isoform X1 [K06751]
139012425: patr class I histocompatibility antigen, A-126 alpha chain-like isoform X1 [K06751]
MTOR (139002866): (RefSeq) serine\/threonine-protein kinase mTOR isoform X1 [K07203; EC 2.7.11.1]
139004799: eukaryotic translation initiation factor 4E binding protein 1 [K07205]
EIF4EBP1 (139005991): eukaryotic translation initiation factor 4E binding protein 1 [K07205]
TSC1 (139020663): tuberous sclerosis 1 [K07206]
TSC2 (139009177): tuberous sclerosis 2 [K07207]
RHEB (139016064): Ras homolog enriched in brain [K07208]
IKBKB (139006025): inhibitor of nuclear factor kappa-B kinase subunit beta [K07209; EC 2.7.11.10]
ARHGEF12 (139017601): (RefSeq) rho guanine nucleotide exchange factor 12 isoform X1 [K07532]
KRAS (139007267): (RefSeq) GTPase KRas isoform X1 [K07827]
NRAS (138995405): (RefSeq) GTPase NRas [K07828]
RAC2 (139007530): Ras-related C3 botulinum toxin substrate 2 [K07860]
RAC3 (138993894): Ras-related C3 botulinum toxin substrate 3 [K07861]
ADCY1 (139016597): adenylate cyclase 1 [K08041; EC 4.6.1.1]
ADCY2 (139008573): adenylate cyclase 2 [K08042; EC 4.6.1.1]
ADCY3 (139019732): adenylate cyclase 3 [K08043; EC 4.6.1.1]
ADCY4 (139018554): adenylate cyclase 4 [K08044; EC 4.6.1.1]
ADCY5 (139003913): adenylate cyclase 5 [K08045; EC 4.6.1.1]
ADCY6 (139007180): adenylate cyclase 6 [K08046; EC 4.6.1.1]
ADCY7 (138997007): adenylate cyclase 7 [K08047; EC 4.6.1.1]
ADCY8 (138993237): adenylate cyclase 8 [K08048; EC 4.6.1.1]
ADCY9 (139009105): adenylate cyclase 9 [K08049; EC 4.6.1.1]
B2M (139015980): beta-2-microglobulin [K08055]
PDIA3 (139016104): (RefSeq) protein disulfide-isomerase A3 [K08056; EC 5.3.4.1]
CALR (139011040): calreticulin [K08057]
TAPBP (139012623): TAP binding protein (tapasin) [K08058]
138995397: cytochrome c-like [K08738]
139022150: cytochrome c-like [K08738]
139016446: cyclic AMP-responsive element-binding protein 5 [K09047]
CREB3L4 (138995702): cyclic AMP-responsive element-binding protein 3 [K09048]
CREB3L3 (139010842): cyclic AMP-responsive element-binding protein 3 [K09048]
CREB3L2 (139016231): cyclic AMP-responsive element-binding protein 3 [K09048]
CREB3L1 (139018904): cyclic AMP-responsive element-binding protein 3 [K09048]
CREB3 (139021062): cyclic AMP-responsive element-binding protein 3 [K09048]
ATF6B (139012673): cyclic AMP-dependent transcription factor ATF-6 beta [K09049]
E2F2 (139002986): transcription factor E2F2 [K09389]
TRAF5 (138995870): TNF receptor-associated factor 5 [K09849]
CXCL8 (139006904): (RefSeq) interleukin-8 [K10030]
CXCL12 (139022091): (RefSeq) stromal cell-derived factor 1 isoform X1 [K10031]
JAK1 (139003437): Janus kinase 1 [K11217; EC 2.7.10.2]
138995529: prostaglandin-endoperoxide synthase 2 [K11987; EC 1.14.99.1]
PTGS2 (138996444): prostaglandin-endoperoxide synthase 2 [K11987; EC 1.14.99.1]
ARHGEF1 (138996653): (RefSeq) rho guanine nucleotide exchange factor 1 isoform X1 [K12330]
ARHGEF11 (138995732): (RefSeq) rho guanine nucleotide exchange factor 11 isoform X1 [K12331]
CCL5 (138994026): (RefSeq) C-C motif chemokine 5 [K12499]
STING1 (139010433): (RefSeq) stimulator of interferon genes protein [K12654]
138994051: C-C motif chemokine 4 [K12964]
BAK1 (139013263): Bcl-2 homologous antagonist/killer [K14021]
138994164: C-C motif chemokine 2-like [K14624]
AKAP13 (138998325): (RefSeq) A-kinase anchor protein 13 isoform X1 [K16529]
NFATC2 (139013618): nuclear factor of activated T-cells, cytoplasmic 2 [K17332]
NFATC3 (138996745): nuclear factor of activated T-cells, cytoplasmic 3 [K17333]
NFATC4 (139018569): nuclear factor of activated T-cells, cytoplasmic 4 [K17334]
ROCK2 (139019695): Rho-associated protein kinase 2 [K17388; EC 2.7.11.39]
E2F1 (139013817): transcription factor E2F1 [K17454]
CGAS (139013152): cyclic GMP-AMP synthase [K17834; EC 2.7.7.86]
PRKCB (139009377): classical protein kinase C beta type [K19662; EC 2.7.11.13]
PRKCG (138999683): classical protein kinase C gamma type [K19663; EC 2.7.11.13]
TAPBPL (139007408): tapasin-related protein [K28445]

This pathway is Human cytomegalovirus infection - Myotis yumanensis (Yuma myotis).
KEGG pathway myum05163
Class: Human Diseases > Infectious disease: viral
